One subsystem of 2751154.3 (emmamglass/ProbioticsAndWomensHealth), a genome-scale metabolic model of Solibaculum mannosilyticum: 6 reactions and 8 genes.
The model file names no subsystems; reactions are grouped by the subsystem or pathway that their identifiers have in BiGG, VMH, KEGG or MetaCyc, so a group may be only a fragment of its pathway.
The model names genes by KEGG entries, such as ccel:CCDG5_0538. These are probably homologs, not this organism's own genes.

reaction | equation | compartment | EC | gene rule | PMID
Citrate Synthase | Oxaloacetate + H2O + Acetyl-CoA -> CoA + H+ + Citrate | cytosol | 2.3.3.1, 2.3.3.16, 2.3.3.3 | ccel:CCDG5_0538 or anr:Ana3638_00735 | -
Aconitate Hydratase | Citrate <-> H2O + cis-Aconitate | cytosol | 4.2.1.3, 4.2.1.4 | ruj:E5Z56_08995 | -
Aconitate Hydratase, Cytoplasmic, Putative / Citrate Hydro-Lyase/Aconitase, Putative | cis-Aconitate + H2O <-> Isocitrate | cytosol | 4.2.1.3 | ruj:E5Z56_08995 | -
Isocitrate dehydrogenase (NAD+) | NAD + Isocitrate -> NADH + CO2 + 2-Oxoglutarate | cytosol | 1.1.1.286, 1.1.1.41 | ccel:CCDG5_1613 | -
Fumarate Hydratase | L-Malate <-> H2O + Fumarate | cytosol | 4.2.1.2 | tbe:Trebr_2037 | -
Complex_II | Q + Succinate <-> QH2 + Fumarate | cytosol | 1.3.5.1 | dte:Dester_0447 or dau:Daud_1249 or dal:Dalk_4444 | -

Subsystem: Citrate cycle (TCA cycle)